A KEGG organism pathway
Organism: Streptomyces argyrophylli (Prokaryotes > Bacteria > Actinomycetota > Streptomyces)
Projected from a reference pathway through KEGG orthologs, so not all of it need apply to this organism.

## Reaction sequence 1
(1) L-Glutamate => 4-Aminobutanoate. L-Glutamate <=> 4-Aminobutanoate + CO2 (R00261, EC 4.1.1.15). Catalysed by glutamate decarboxylase: HKX69_15420.
(2) 4-Aminobutanoate <=> Succinate semialdehyde. 4-Aminobutanoate + 2-Oxoglutarate <=> Succinate semialdehyde + L-Glutamate (R01648, EC 2.6.1.19). Catalysed by 4-aminobutyrate aminotransferase: HKX69_06095; 4-aminobutyrate aminotransferase / (S)-3-amino-2-methylpropionate transaminase / 5-aminovalerate transaminase: gabT (HKX69_09270).
(3) Succinate semialdehyde => Succinate. Succinate semialdehyde + NAD+ + H2O <=> Succinate + NADH + H+ (R00713, EC 1.2.1.16). Catalysed by succinate-semialdehyde dehydrogenase / glutarate-semialdehyde dehydrogenase: HKX69_13655, HKX69_30305. Alternatively: Succinate semialdehyde + NADP+ + H2O <=> Succinate + NADPH + H+ (R00714, EC 1.2.1.16, 1.2.1.79). Catalysed by succinate-semialdehyde dehydrogenase / glutarate-semialdehyde dehydrogenase: HKX69_13655, HKX69_30305.

## Further reactions
  L-Glutamate <=> Ammonia + 2-Oxoglutarate. L-Glutamate + NAD+ + H2O <=> 2-Oxoglutarate + Ammonia + NADH + H+ (R00243, EC 1.4.1.2, 1.4.1.3). Catalysed by glutamate dehydrogenase (NAD(P)+): HKX69_04450; glutamate dehydrogenase: HKX69_20895.
  L-Glutamate <=> Ammonia + 2-Oxoglutarate. L-Glutamate + NADP+ + H2O <=> 2-Oxoglutarate + Ammonia + NADPH + H+ (R00248, EC 1.4.1.13, 1.4.1.3). Catalysed by glutamate dehydrogenase (NAD(P)+): HKX69_04450; glutamate synthase (NADPH) large chain: gltB (HKX69_25845); glutamate synthase (NADPH) small chain: HKX69_25850, HKX69_26125.
  L-Glutamine + 2-Oxoglutarate => L-Glutamate. 2 L-Glutamate + NADP+ <=> L-Glutamine + 2-Oxoglutarate + NADPH + H+ (R00114, EC 1.4.1.13). Catalysed by glutamate synthase (NADPH) large chain: gltB; glutamate synthase (NADPH) small chain: HKX69_25850, HKX69_26125.
  L-Glutamate => L-Glutamine. ATP + L-Glutamate + Ammonia <=> ADP + Orthophosphate + L-Glutamine (R00253, EC 6.3.1.2). Catalysed by glutamine synthetase: HKX69_04345, glnA (HKX69_24705), HKX69_24855, glnA (HKX69_24915), HKX69_28120.
  L-Glutamine => Ammonia + L-Glutamate. L-Glutamine + H2O <=> L-Glutamate + Ammonia (R00256, EC 3.5.1.2, 6.3.5.5). Catalysed by glutaminase: HKX69_31520; carbamoyl-phosphate synthase large subunit: carB (HKX69_28845); carbamoyl-phosphate synthase small subunit: carA (HKX69_28840); phosphoribosylformylglycinamidine synthase subunit PurQ / glutaminase: purQ (HKX69_18180).
  L-Glutamine => Carbamoyl phosphate. 2 ATP + L-Glutamine + HCO3- + H2O <=> 2 ADP + Orthophosphate + L-Glutamate + Carbamoyl phosphate (R00575, EC 6.3.5.5). Catalysed by carbamoyl-phosphate synthase large subunit: carB; carbamoyl-phosphate synthase small subunit: carA.
  L-Glutamine => D-Glucosamine 6-phosphate. L-Glutamine + D-Fructose 6-phosphate <=> L-Glutamate + D-Glucosamine 6-phosphate (R00768, EC 2.6.1.16). Catalysed by glutamine---fructose-6-phosphate transaminase (isomerizing): glmS (HKX69_13855), glmS (HKX69_21815).
  L-Glutamine => 5-Phosphoribosylamine. 5-Phosphoribosylamine + Diphosphate + L-Glutamate <=> L-Glutamine + 5-Phospho-alpha-D-ribose 1-diphosphate + H2O (R01072, EC 2.4.2.14). Catalysed by amidophosphoribosyltransferase: HKX69_18205.
  (S)-1-Pyrroline-5-carboxylate <=> L-Glutamate. (S)-1-Pyrroline-5-carboxylate + NAD+ + 2 H2O <=> L-Glutamate + NADH + H+ (R00707, EC 1.2.1.88). Catalysed by 1-pyrroline-5-carboxylate dehydrogenase: pruA (HKX69_10080).
  (S)-1-Pyrroline-5-carboxylate <=> L-Glutamate. (S)-1-Pyrroline-5-carboxylate + NADP+ + 2 H2O <=> L-Glutamate + NADPH + H+ (R00708, EC 1.2.1.88). Catalysed by 1-pyrroline-5-carboxylate dehydrogenase: pruA.
  L-Alanine <=> Pyruvate. L-Alanine + 2-Oxoglutarate <=> Pyruvate + L-Glutamate (R00258, EC 2.6.1.2). Catalysed by alanine-synthesizing transaminase: HKX69_06735, HKX69_12600.
  Pyruvate => L-Alanine. L-Alanine + NAD+ + H2O <=> Pyruvate + Ammonia + NADH + H+ (R00396, EC 1.4.1.1). Catalysed by alanine dehydrogenase: ald (HKX69_27265).
  L-Aspartate <=> Oxaloacetate. L-Aspartate + 2-Oxoglutarate <=> Oxaloacetate + L-Glutamate (R00355, EC 2.6.1.1). Catalysed by aspartate aminotransferase: HKX69_14165.
  L-Aspartate => Oxaloacetate. L-Aspartate + H2O + Oxygen <=> Oxaloacetate + Ammonia + Hydrogen peroxide (R00357, EC 1.4.3.16). Catalysed by L-aspartate oxidase: HKX69_15265.
  L-Aspartate => Fumarate. L-Aspartate <=> Fumarate + Ammonia (R00490, EC 4.3.1.1). Catalysed by aspartate ammonia-lyase: aspA (HKX69_31515).
  L-Aspartate <=> L-Asparagine. ATP + L-Aspartate + L-Glutamine + H2O <=> AMP + Diphosphate + L-Asparagine + L-Glutamate (R00578, EC 6.3.5.4). Catalysed by asparagine synthase (glutamine-hydrolysing): HKX69_01045, HKX69_02390, asnB (HKX69_08030), asnB (HKX69_31900).
  L-Aspartate => N6-(1,2-Dicarboxyethyl)-AMP. GTP + IMP + L-Aspartate <=> GDP + Orthophosphate + N6-(1,2-Dicarboxyethyl)-AMP (R01135, EC 6.3.4.4). Catalysed by adenylosuccinate synthase: HKX69_16155.
  N6-(1,2-Dicarboxyethyl)-AMP => Fumarate. N6-(1,2-Dicarboxyethyl)-AMP <=> Fumarate + AMP (R01083, EC 4.3.2.2). Catalysed by adenylosuccinate lyase: HKX69_29890.
  L-Aspartate => N-Carbamoyl-L-aspartate. Carbamoyl phosphate + L-Aspartate <=> Orthophosphate + N-Carbamoyl-L-aspartate (R01397, EC 2.1.3.2). Catalysed by aspartate carbamoyltransferase catalytic subunit: HKX69_28825.
  L-Aspartate => N-(L-Arginino)succinate. ATP + L-Citrulline + L-Aspartate <=> AMP + Diphosphate + N-(L-Arginino)succinate (R01954, EC 6.3.4.5). Catalysed by argininosuccinate synthase: HKX69_28380.
  N-(L-Arginino)succinate => Fumarate. N-(L-Arginino)succinate <=> Fumarate + L-Arginine (R01086, EC 4.3.2.1). Catalysed by argininosuccinate lyase: argH (HKX69_28385).

The pathway described above: Alanine, aspartate and glutamate metabolism - Streptomyces argyrophylli
KEGG pathway sarg00250
Class: Metabolism > Amino acid metabolism

## Modules complete in this genome
  GABA (gamma-Aminobutyrate) shunt (M00027)
